Aeromonas media MC64

Carbohydrate-active enzymes of this genome, by CAZy family (locus or protein name [GenBank protein]).
Taxonomy ID: 651
Lineage: cellular organisms; Bacteria; Pseudomonadati; Pseudomonadota; Gammaproteobacteria; Aeromonadales; Aeromonadaceae; Aeromonas
Glycoside Hydrolases (GH) in 46 proteins; GlycosylTransferases (GT) in 36 proteins; Carbohydrate Esterases (CE) in 2 proteins; Auxiliary Activitys (AA) in 1 proteins; Carbohydrate-Binding Modules (CBM) in 14 proteins

GH1
  GWI30_11890 [QHQ51499.1]
  GWI30_12400 (AscB) [QHQ51584.1]
  GWI30_18875 [QHQ52706.1]
GH2
  GWI30_00640 (EbgA) [QHQ49644.1]
  GWI30_20605 [QHQ52998.1]
GH3
  GWI30_11870 [QHQ51495.1]
  GWI30_06595 [QHQ50628.1]
GH5
  GWI30_16680 [QHQ52332.1]
  GWI30_04140 [QHQ50238.1]
GH8
  GWI30_03060 (BcsZ) [QHQ53262.1]
GH9
  GWI30_06070 [QHQ50547.1]
GH13
  GWI30_17990 [QHQ52550.1]
  GWI30_15925 [QHQ52200.1]
  GWI30_12280 [QHQ53389.1]
  GWI30_01575 [QHQ49812.1]
  GWI30_18910 (TreC) [QHQ52712.1]
GH18+CBM5+CBM5
  GWI30_17085 [QHQ52399.1]
GH19+CBM5
  GWI30_11615 [QHQ51456.1]
GH20
  GWI30_14685 [QHQ51979.1]
  GWI30_06060 [QHQ50545.1]
GH23
  GWI30_14540 [QHQ51954.1]
  GWI30_17185 [QHQ53456.1]
  GWI30_15500 [QHQ53433.1]
  GWI30_18625 (MltC) [QHQ52663.1]
  GWI30_09200 (MltF) [QHQ51050.1]
  GWI30_20050 [QHQ53499.1]
  GWI30_10175 [QHQ51206.1]
GH23+CBM50+CBM50+CBM50
  GWI30_14510 [QHQ51948.1]
GH32
  GWI30_06835 [QHQ50675.1]
GH36
  GWI30_12735 [QHQ51649.1]
GH43
  GWI30_16655 [QHQ52327.1]
GH73
  GWI30_07735 (FlgJ) [QHQ50810.1]
GH77
  GWI30_03335 (MalQ) [QHQ50107.1]
GH84
  GWI30_14930 [QHQ52025.1]
GH102
  GWI30_11520 (MltA) [QHQ51440.1]
GH103
  GWI30_14625 (MltB) [QHQ51968.1]
  GWI30_05240 (MltB) [QHQ50416.1]
  GWI30_10575 [QHQ51274.1]
GH108
  GWI30_08845 (fragment) [QHQ50985.1]
GHnc
  GWI30_22890 [QHQ53687.1]
  GWI30_02745 [QHQ50023.1]
  GWI30_11160 (MltG) [QHQ53375.1]
GT1
  GWI30_03705 [QHQ50168.1]
GT2
  GWI30_13740 [QHQ51816.1]
  GWI30_03050 (BcsA) [QHQ53261.1]
  GWI30_06455 [QHQ50604.1]
  GWI30_07460 [QHQ50764.1]
  GWI30_04595 [QHQ50304.1]
  GWI30_21100 [QHQ53090.1]
  GWI30_17180 [QHQ52415.1]
  GWI30_15905 [QHQ52196.1]
  GWI30_07465 [QHQ50765.1]
GT2+GTnc
  GWI30_13720 [QHQ51813.1]
GT4
  GWI30_00440 [QHQ49615.1]
  GWI30_06460 [QHQ50605.1]
  GWI30_07450 [QHQ50762.1]
  GWI30_06445 [QHQ50602.1]
GT5
  GWI30_18690 (GlgA) [QHQ52676.1]
GT9
  GWI30_00210 [QHQ49583.1]
  GWI30_21095 (WaaF) [QHQ53089.1]
  GWI30_21105 [QHQ53091.1]
GT19
  GWI30_16030 (LpxB) [QHQ52218.1]
GT28
  GWI30_19195 (MurG) [QHQ52760.1]
GT30
  GWI30_21090 [QHQ53088.1]
GT35
  GWI30_10295 (GlgP) [QHQ51227.1]
GT51
  GWI30_10545 (MtgA) [QHQ53367.1]
  GWI30_13625 (PbpC) [QHQ51798.1]
  GWI30_05545 [QHQ50470.1]
  GWI30_17720 (MrcB) [QHQ52505.1]
GT104
  GWI30_05390 (EarP) [QHQ50445.1]
GT107+GT107
  GWI30_13785 [QHQ51823.1]
GT119
  GWI30_19200 (FtsW) [QHQ53483.1]
  GWI30_05245 (RodA) [QHQ50417.1]
GT121
  GWI30_00445 [QHQ49616.1]
GTnc
  GWI30_13735 [QHQ51815.1]
  GWI30_15915 [QHQ52198.1]
  GWI30_13745 [QHQ51817.1]
CE9
  GWI30_14700 (NagA) [QHQ51982.1]
CE11
  GWI30_19170 (LpxC) [QHQ52756.1]
AA10+CBM73
  GWI30_02975 (GbpA) [QHQ50058.1]
CBM5
  GWI30_06600 [QHQ50629.1]
CBM34+GH13
  GWI30_20875 (MalZ) [QHQ53049.1]
CBM41+CBM48+GH13
  GWI30_03100 (PulA) [QHQ50076.1]
CBM48+GH13
  GWI30_03345 (GlgX) [QHQ50109.1]
  GWI30_03340 (GlgB) [QHQ50108.1]
CBM50
  GWI30_00870 [QHQ49689.1]
  GWI30_17335 [QHQ52443.1]
CBM50+CBM50
  GWI30_18040 [QHQ52559.1]
CBMnc
  GWI30_00170 [QHQ53227.1]